# WALNUT_00007357 targets

Organism: Juglans regia
Source: PlantRegMap
Method: promoter scan with the factor's binding motif, no further support

Genes with the motif in their promoter (467):
WALNUT_00000057, WALNUT_00000064, WALNUT_00000099, WALNUT_00000116, WALNUT_00000227, WALNUT_00000294, WALNUT_00000307, WALNUT_00000691, WALNUT_00000789, WALNUT_00000827, WALNUT_00000948, WALNUT_00000976, WALNUT_00000981, WALNUT_00001006, WALNUT_00001134, WALNUT_00001399, WALNUT_00001434, WALNUT_00001443, WALNUT_00001525, WALNUT_00001554, WALNUT_00001602, WALNUT_00001676, WALNUT_00001728, WALNUT_00001737, WALNUT_00001757,
WALNUT_00001857, WALNUT_00001977, WALNUT_00002111, WALNUT_00002126, WALNUT_00002159, WALNUT_00002250, WALNUT_00002302, WALNUT_00002397, WALNUT_00002414, WALNUT_00002437, WALNUT_00002550, WALNUT_00002752, WALNUT_00002757, WALNUT_00002823, WALNUT_00002943, WALNUT_00002996, WALNUT_00003001, WALNUT_00003143, WALNUT_00003337, WALNUT_00003345, WALNUT_00003399, WALNUT_00003451, WALNUT_00003511, WALNUT_00003528, WALNUT_00003555,
WALNUT_00003581, WALNUT_00003967, WALNUT_00004003, WALNUT_00004158, WALNUT_00004160, WALNUT_00004222, WALNUT_00004271, WALNUT_00004325, WALNUT_00004326, WALNUT_00004359, WALNUT_00004372, WALNUT_00004470, WALNUT_00004516, WALNUT_00004518, WALNUT_00004576, WALNUT_00004597, WALNUT_00004787, WALNUT_00004815, WALNUT_00004863, WALNUT_00004882, WALNUT_00004898, WALNUT_00004949, WALNUT_00005048, WALNUT_00005071, WALNUT_00005132,
WALNUT_00005218, WALNUT_00005271, WALNUT_00005340, WALNUT_00005392, WALNUT_00005499, WALNUT_00005574, WALNUT_00005583, WALNUT_00005670, WALNUT_00005683, WALNUT_00005716, WALNUT_00005804, WALNUT_00005866, WALNUT_00005908, WALNUT_00006049, WALNUT_00006103, WALNUT_00006181, WALNUT_00006221, WALNUT_00006278, WALNUT_00006317, WALNUT_00006393, WALNUT_00006486, WALNUT_00006615, WALNUT_00006736, WALNUT_00006792, WALNUT_00006796,
WALNUT_00006923, WALNUT_00006991, WALNUT_00006999, WALNUT_00007051, WALNUT_00007081, WALNUT_00007143, WALNUT_00007260, WALNUT_00007297, WALNUT_00007355, WALNUT_00007362, WALNUT_00007377, WALNUT_00007395, WALNUT_00007472, WALNUT_00007473, WALNUT_00007484, WALNUT_00007554, WALNUT_00007573, WALNUT_00007628, WALNUT_00007695, WALNUT_00007710, WALNUT_00007816, WALNUT_00007840, WALNUT_00007883, WALNUT_00007910, WALNUT_00008084,
WALNUT_00008089, WALNUT_00008223, WALNUT_00008292, WALNUT_00008295, WALNUT_00008388, WALNUT_00008461, WALNUT_00008481, WALNUT_00008524, WALNUT_00008562, WALNUT_00008632, WALNUT_00008711, WALNUT_00008882, WALNUT_00008886, WALNUT_00008917, WALNUT_00008918, WALNUT_00008954, WALNUT_00008958, WALNUT_00008962, WALNUT_00008968, WALNUT_00008992, WALNUT_00009041, WALNUT_00009271, WALNUT_00009283, WALNUT_00009315, WALNUT_00009368,
WALNUT_00009411, WALNUT_00009448, WALNUT_00009562, WALNUT_00009567, WALNUT_00009593, WALNUT_00009615, WALNUT_00009734, WALNUT_00009753, WALNUT_00009754, WALNUT_00009784, WALNUT_00009807, WALNUT_00010062, WALNUT_00010151, WALNUT_00010179, WALNUT_00010194, WALNUT_00010196, WALNUT_00010753, WALNUT_00011211, WALNUT_00011228, WALNUT_00011281, WALNUT_00011298, WALNUT_00011335, WALNUT_00011379, WALNUT_00011452, WALNUT_00011538,
WALNUT_00011559, WALNUT_00011570, WALNUT_00011725, WALNUT_00011786, WALNUT_00011916, WALNUT_00011928, WALNUT_00012036, WALNUT_00012049, WALNUT_00012069, WALNUT_00012195, WALNUT_00012285, WALNUT_00012368, WALNUT_00012374, WALNUT_00012393, WALNUT_00012577, WALNUT_00012605, WALNUT_00012653, WALNUT_00012661, WALNUT_00012694, WALNUT_00012708, WALNUT_00012851, WALNUT_00012884, WALNUT_00012927, WALNUT_00012939, WALNUT_00013112,
WALNUT_00013187, WALNUT_00013219, WALNUT_00013476, WALNUT_00013524, WALNUT_00013534, WALNUT_00013562, WALNUT_00013589, WALNUT_00013693, WALNUT_00013696, WALNUT_00013855, WALNUT_00013860, WALNUT_00013988, WALNUT_00014033, WALNUT_00014080, WALNUT_00014238, WALNUT_00014474, WALNUT_00014525, WALNUT_00014613, WALNUT_00014643, WALNUT_00014689, WALNUT_00014716, WALNUT_00014750, WALNUT_00014752, WALNUT_00014797, WALNUT_00014912,
WALNUT_00014951, WALNUT_00015017, WALNUT_00015024, WALNUT_00015053, WALNUT_00015139, WALNUT_00015219, WALNUT_00015284, WALNUT_00015295, WALNUT_00015318, WALNUT_00015438, WALNUT_00015495, WALNUT_00015557, WALNUT_00015715, WALNUT_00015723, WALNUT_00015843, WALNUT_00015853, WALNUT_00015862, WALNUT_00015996, WALNUT_00016034, WALNUT_00016138, WALNUT_00016233, WALNUT_00016260, WALNUT_00016340, WALNUT_00016342, WALNUT_00016690,
WALNUT_00016711, WALNUT_00016725, WALNUT_00016770, WALNUT_00017019, WALNUT_00017036, WALNUT_00017169, WALNUT_00017329, WALNUT_00017343, WALNUT_00017509, WALNUT_00017510, WALNUT_00017536, WALNUT_00017741, WALNUT_00017852, WALNUT_00017931, WALNUT_00018079, WALNUT_00018101, WALNUT_00018131, WALNUT_00018243, WALNUT_00018384, WALNUT_00018426, WALNUT_00018432, WALNUT_00018584, WALNUT_00018685, WALNUT_00018775, WALNUT_00018797,
WALNUT_00018833, WALNUT_00018993, WALNUT_00019007, WALNUT_00019037, WALNUT_00019049, WALNUT_00019083, WALNUT_00019093, WALNUT_00019101, WALNUT_00019133, WALNUT_00019226, WALNUT_00019369, WALNUT_00019378, WALNUT_00019404, WALNUT_00019446, WALNUT_00019483, WALNUT_00019529, WALNUT_00019577, WALNUT_00019605, WALNUT_00019696, WALNUT_00019703, WALNUT_00019792, WALNUT_00019825, WALNUT_00019994, WALNUT_00019995, WALNUT_00020011,
WALNUT_00020116, WALNUT_00020189, WALNUT_00020215, WALNUT_00020224, WALNUT_00020344, WALNUT_00020381, WALNUT_00020421, WALNUT_00020432, WALNUT_00020462, WALNUT_00020527, WALNUT_00020551, WALNUT_00020595, WALNUT_00020661, WALNUT_00020897, WALNUT_00021058, WALNUT_00021084, WALNUT_00021090, WALNUT_00021140, WALNUT_00021151, WALNUT_00021314, WALNUT_00021341, WALNUT_00021471, WALNUT_00021488, WALNUT_00021497, WALNUT_00021560,
WALNUT_00021646, WALNUT_00021655, WALNUT_00021656, WALNUT_00021665, WALNUT_00021799, WALNUT_00021868, WALNUT_00021967, WALNUT_00021975, WALNUT_00022003, WALNUT_00022201, WALNUT_00022216, WALNUT_00022362, WALNUT_00022423, WALNUT_00022479, WALNUT_00022554, WALNUT_00022588, WALNUT_00022674, WALNUT_00022702, WALNUT_00022729, WALNUT_00022822, WALNUT_00022832, WALNUT_00022847, WALNUT_00022938, WALNUT_00023172, WALNUT_00023184,
WALNUT_00023222, WALNUT_00023302, WALNUT_00023343, WALNUT_00023440, WALNUT_00023607, WALNUT_00023723, WALNUT_00023809, WALNUT_00023965, WALNUT_00023976, WALNUT_00024000, WALNUT_00024087, WALNUT_00024109, WALNUT_00024144, WALNUT_00024150, WALNUT_00024228, WALNUT_00024267, WALNUT_00024274, WALNUT_00024318, WALNUT_00024323, WALNUT_00024525, WALNUT_00024542, WALNUT_00024552, WALNUT_00024559, WALNUT_00024598, WALNUT_00024766,
WALNUT_00024777, WALNUT_00024787, WALNUT_00024917, WALNUT_00025019, WALNUT_00025177, WALNUT_00025211, WALNUT_00025294, WALNUT_00025423, WALNUT_00025516, WALNUT_00025522, WALNUT_00025562, WALNUT_00025684, WALNUT_00025824, WALNUT_00025902, WALNUT_00025906, WALNUT_00025923, WALNUT_00025950, WALNUT_00025977, WALNUT_00026057, WALNUT_00026188, WALNUT_00026190, WALNUT_00026210, WALNUT_00026214, WALNUT_00026535, WALNUT_00026548,
WALNUT_00026595, WALNUT_00026666, WALNUT_00026743, WALNUT_00026758, WALNUT_00027125, WALNUT_00027292, WALNUT_00027373, WALNUT_00027433, WALNUT_00027444, WALNUT_00027556, WALNUT_00027568, WALNUT_00027712, WALNUT_00027797, WALNUT_00027815, WALNUT_00027817, WALNUT_00027903, WALNUT_00027948, WALNUT_00028105, WALNUT_00028226, WALNUT_00028329, WALNUT_00028362, WALNUT_00028381, WALNUT_00028756, WALNUT_00029024, WALNUT_00029120,
WALNUT_00029138, WALNUT_00029163, WALNUT_00029234, WALNUT_00029350, WALNUT_00029405, WALNUT_00029621, WALNUT_00029651, WALNUT_00029703, WALNUT_00029770, WALNUT_00029780, WALNUT_00029794, WALNUT_00029867, WALNUT_00029891, WALNUT_00029896, WALNUT_00029977, WALNUT_00030260, WALNUT_00030288, WALNUT_00030354, WALNUT_00030388, WALNUT_00030571, WALNUT_00030572, WALNUT_00030583, WALNUT_00030609, WALNUT_00030689, WALNUT_00030739,
WALNUT_00030835, WALNUT_00030846, WALNUT_00030853, WALNUT_00031151, WALNUT_00031259, WALNUT_00031308, WALNUT_00031372, WALNUT_00031480, WALNUT_00031689, WALNUT_00031740, WALNUT_00031837, WALNUT_00031882, WALNUT_00031891, WALNUT_00031916, WALNUT_00031953, WALNUT_00032079, WALNUT_00032398
